# RNA processing > organelle machinery > RNA modification > C-to-U RNA editing > PPR-type RNA editing factor activities > RNA editing factor (COD1)

Organism: Oryza sativa Japonica Group
Source: MapMan bin assignment (MapMan store resource 541)

Genes assigned to this bin (1):
- LOC9272531 (pentatricopeptide repeat-containing protein At2g35030, mitochondrial)

Identifier: 16.6.2.2.4.63
Parent bin: RNA processing > organelle machinery > RNA modification > C-to-U RNA editing > PPR-type RNA editing factor activities
